Acylcarnitine (12E)-10-Hydroxytetradec-12-enoylcarnitine (SMP0124154, PW125610)

Organism: Homo sapiens
Category: Metabolic

Summary
(12E)-10-Hydroxytetradec-12-enoylcarnitine is an acylcarnitine. The general role of acylcarnitines is to transport acyl-groups, organic acids and fatty acids, from the cytoplasm into the mitochondria so that they can be broken down to produce energy. As part of this process, (12E)-10-hydroxytetradec-12-enoic acid is first transported into the cell via the long-chain fatty acid transport protein 1 (FATP1). Once inside the cell it undergoes a reaction to form an acyl-CoA derivative called (12E)-10-hydroxytetradec-12-enoyl-CoA. This reaction is facilitated by the long-chain fatty-acid CoA ligase 1 protein, which adds a CoA moiety to appropriate acyl groups. Many acyl-CoA groups will then further react with other zwitterionic compounds such as carnitine (to form acylcarnitines) and amino acids (to form acyl amides). The carnitine needed to form acylcarnitines inside the cell is transported into the cell by the organic cation/carnitine transporter 2. In forming an acylcarnitine derivative, (12E)-10-hydroxytetradec-12-enoyl-CoA reacts with L-carnitine to form (12E)-10-hydroxytetradec-12-enoylcarnitine. This reaction is catalyzed by carnitine O-palmitoyltransferase. This enzyme resides in the mitochondrial outer membrane. While this reaction takes place, the (12E)-10-hydroxytetradec-12-enoylcarnitine is moved into the mitochondrial intermembrane space. Following the reaction, the newly synthesized acylcarnitine is transported into the mitochondrial matrix by a mitochondrial carnitine/acylcarnitine carrier protein found in the mitochondrial inner membrane. Once in the matrix, (12E)-10-hydroxytetradec-12-enoylcarnitine can react with the carnitine O-palmitoyltransferase 2 enzyme found in the mitochondrial inner membrane to once again form (12E)-10-hydroxytetradec-12-enoyl-CoA and L-carnitine. (12E)-10-Hydroxytetradec-12-enoyl-CoA then enters into the mitochondrial beta-oxidation pathway to form aceytl-CoA. Acetyl-CoA can go on to enter the TCA cycle, or it can react with L-carnitine to form L-acetylcarnitine in a reaction catalyzed by Carnitine O-acetyltransferase. This reaction can occur in both directions, and L-acetylcarnitine and CoA can react to form acetyl-CoA and L-carnitine in certain circumstances. Finally, acetyl-CoA in the cytosol can be catalyzed by acetyl-CoA carboxylase 1 to form malonyl-CoA, which inhibits the action of carnitine O-palmitoyltransferase 1, thereby preventing (12E)-10-hydroxytetradec-12-enoylcarnitine from forming and thereby preventing it from being transported into the mitochondria.

Reactions among these elements
1. Malonyl-CoA => Acetyl-CoA + Carbon dioxide; enzyme: Malonyl-CoA decarboxylase, mitochondrial (MLYCD)
2. Acetyl-CoA + L-Carnitine <=> L-Acetylcarnitine + Coenzyme A; enzyme: Carnitine O-acetyltransferase (CRAT)
3. L-Acetylcarnitine + L-Carnitine => Acetyl-CoA + Coenzyme A; enzyme: Carnitine O-acetyltransferase (CRAT)
4. Acetyl-CoA => Malonyl-CoA; enzyme: Acetyl-CoA carboxylase 1 (ACACA)

Proteins
Carnitine O-palmitoyltransferase 1, liver isoform (CPT1A, P50416); Long-chain fatty acid transport protein 1 (SLC27A1, Q6PCB7); Mitochondrial carnitine/acylcarnitine carrier protein (SLC25A20, O43772); Long-chain-fatty-acid--CoA ligase 1 (ACSL1, P33121); Acetyl-CoA carboxylase 1 (ACACA, Q13085); Malonyl-CoA decarboxylase, mitochondrial (MLYCD, O95822); Carnitine O-palmitoyltransferase 2, mitochondrial (CPT2, P23786); Carnitine O-acetyltransferase (CRAT, P43155); Transporter

Genes in the diagram
SLC22A5

Compounds and other labels in the diagram
Acetyl-CoA; Adenosine monophosphate; Adenosine triphosphate; Biotin; Carbon dioxide; Coenzyme A; Fatty Acids; L-Acetylcarnitine; L-Carnitine; Magnesium; Malonyl-CoA; Manganese; Pyrophosphate

References
PMID 1607358, PMID 8584017, PMID 14702039, PMID 12189492, PMID 7892212